Isopentenyl diphosphate biosynthesis via mevalonate pathway in Actinia tenebrosa

Class: Isoprenoid biosynthesis. Proteins placed by automatic annotation (unreviewed entries).

Sub-pathway: isopentenyl diphosphate from (R)-mevalonate
Step 1 of 3: mevalonate kinase (EC 2.7.1.36). Genes: LOC116308291 (A0A6P8J9X5)
  (R)-mevalonate + ATP = (R)-5-phosphomevalonate + ADP + H(+) [RHEA:17065]

Not placed at a step:
Other members. Genes: LOC116306264 (A0A6P8IXM0)
